Coenzyme metabolism > coenzyme A biosynthesis > dephospho-coenzyme A kinase
Cucumis sativus, MapMan bin assignment (MapMan store resource 536)

Identifier: 7.4.6
Parent bin: Coenzyme metabolism > coenzyme A biosynthesis

Genes assigned to this bin (1):
- csav3_4g000530
